A KEGG organism pathway
Organism: Blautia hydrogenotrophica (Prokaryotes > Bacteria > Clostridia > Blautia)
The steps and any description are KEGG's general ones. This genome's genes are matched to them by orthology.

[Reaction sequence 1]
1. alpha-D-Glucose => alpha-D-Glucose 6-phosphate. ATP + alpha-D-Glucose <=> ADP + alpha-D-Glucose 6-phosphate (R01786, EC 2.7.1.2). Catalysed by glucokinase: glkA (BLHYD_05280), glcK_1 (BLHYD_06680), glcK_2 (BLHYD_15090).
2. alpha-D-Glucose 6-phosphate <=> D-Fructose 6-phosphate (R13199, EC 5.3.1.9). Catalysed by glucose-6-phosphate isomerase: pgi (BLHYD_03140).
3. D-Fructose 6-phosphate => D-Fructose 1,6-bisphosphate. ATP + D-Fructose 6-phosphate <=> ADP + D-Fructose 1,6-bisphosphate (R00756, EC 2.7.1.11). Catalysed by 6-phosphofructokinase 1: pfkA_1 (BLHYD_00530), pfkA_2 (BLHYD_15110); ATP-dependent phosphofructokinase / diphosphate-dependent phosphofructokinase: pfp_1 (BLHYD_07340), pfp_2 (BLHYD_13950), pfp_3 (BLHYD_28980), pfp_4 (BLHYD_30520).
4. D-Fructose 1,6-bisphosphate <=> Glycerone phosphate + D-Glyceraldehyde 3-phosphate (R01068, EC 4.1.2.13). Catalysed by fructose-bisphosphate aldolase, class I: fda (BLHYD_16720); fructose-bisphosphate aldolase, class II: fba_1 (BLHYD_07720), fba_2 (BLHYD_15100), cbbA (BLHYD_28990), ydjI (BLHYD_32680); fructose-bisphosphate aldolase, class I: lsrF (BLHYD_04750).
5. Glycerone phosphate <=> D-Glyceraldehyde 3-phosphate. D-Glyceraldehyde 3-phosphate <=> Glycerone phosphate (R01015, EC 5.3.1.1). Catalysed by triosephosphate isomerase (TIM): tpiA_1 (BLHYD_20430), tpiA_2 (BLHYD_28970).
6. D-Glyceraldehyde 3-phosphate <=> 3-Phospho-D-glyceroyl phosphate. D-Glyceraldehyde 3-phosphate + Orthophosphate + NAD+ <=> 3-Phospho-D-glyceroyl phosphate + NADH + H+ (R01061, EC 1.2.1.12). Catalysed by glyceraldehyde 3-phosphate dehydrogenase (phosphorylating): gap (BLHYD_20450).
7. 3-Phospho-D-glyceroyl phosphate <=> 3-Phospho-D-glycerate. ATP + 3-Phospho-D-glycerate <=> ADP + 3-Phospho-D-glyceroyl phosphate (R01512, EC 2.7.2.3). Catalysed by phosphoglycerate kinase: pgk (BLHYD_20440).
8. 3-Phospho-D-glycerate <=> 2-Phospho-D-glycerate. 2-Phospho-D-glycerate <=> 3-Phospho-D-glycerate (R01518, EC 5.4.2.12). Catalysed by 2,3-bisphosphoglycerate-independent phosphoglycerate mutase: gpmI (BLHYD_20370); 2,3-bisphosphoglycerate-independent phosphoglycerate mutase: apgM (BLHYD_03520).
9. 2-Phospho-D-glycerate <=> Phosphoenolpyruvate. 2-Phospho-D-glycerate <=> Phosphoenolpyruvate + H2O (R00658, EC 4.2.1.11). Catalysed by enolase 1/2/3: eno_1 (BLHYD_03570), eno_2 (BLHYD_23380).
10. Phosphoenolpyruvate => Pyruvate. ATP + Pyruvate <=> ADP + Phosphoenolpyruvate (R00200, EC 2.7.1.40). Catalysed by pyruvate kinase: pyk (BLHYD_14570).

[Reaction sequence 2]
1. Oxaloacetate => Phosphoenolpyruvate. ATP + Oxaloacetate <=> ADP + Phosphoenolpyruvate + CO2 (R00341, EC 4.1.1.49). Catalysed by phosphoenolpyruvate carboxykinase (ATP): pckA (BLHYD_21520).
2. Phosphoenolpyruvate <=> 2-Phospho-D-glycerate. Reaction R00658 (eno_1, eno_2), as in step 9 of reaction sequence 1.
3. 2-Phospho-D-glycerate <=> 3-Phospho-D-glycerate. Reaction R01518 (gpmI, apgM), as in step 8 of reaction sequence 1.
4. 3-Phospho-D-glycerate <=> 3-Phospho-D-glyceroyl phosphate. Reaction R01512 (pgk), as in step 7 of reaction sequence 1.
5. 3-Phospho-D-glyceroyl phosphate <=> D-Glyceraldehyde 3-phosphate. Reaction R01061 (gap), as in step 6 of reaction sequence 1.
6. D-Glyceraldehyde 3-phosphate <=> Glycerone phosphate. Reaction R01015 (tpiA_1, tpiA_2), as in step 5 of reaction sequence 1.
7. Glycerone phosphate + D-Glyceraldehyde 3-phosphate <=> D-Fructose 1,6-bisphosphate. Reaction R01068 (fda, fba_1, fba_2, cbbA, ydjI, lsrF), as in step 4 of reaction sequence 1.
8. D-Fructose 1,6-bisphosphate => D-Fructose 6-phosphate. D-Fructose 1,6-bisphosphate + H2O <=> D-Fructose 6-phosphate + Orthophosphate (R00762, EC 3.1.3.11). Catalysed by fructose-1,6-bisphosphatase III: fbp (BLHYD_12910).

[Reaction sequence 3 (genes listed for only part of it)]
1. Pyruvate + Thiamin diphosphate => 2-(alpha-Hydroxyethyl)thiamine diphosphate. Reaction R00014. No gene is listed for this step.
2. 2-(alpha-Hydroxyethyl)thiamine diphosphate + Enzyme N6-(lipoyl)lysine => [Dihydrolipoyllysine-residue acetyltransferase] S-acetyldihydrolipoyllysine + Thiamin diphosphate. Reaction R03270. No gene is listed for this step.
3. [Dihydrolipoyllysine-residue acetyltransferase] S-acetyldihydrolipoyllysine <=> Acetyl-CoA + Enzyme N6-(dihydrolipoyl)lysine. Acetyl-CoA + Enzyme N6-(dihydrolipoyl)lysine <=> CoA + [Dihydrolipoyllysine-residue acetyltransferase] S-acetyldihydrolipoyllysine (R02569, EC 2.3.1.12). Catalysed by pyruvate dehydrogenase E2 component (dihydrolipoyllysine-residue acetyltransferase): BLHYD_07050.
* Alternative to steps 1-3: Pyruvate => Acetyl-CoA. Pyruvate + CoA + NAD+ <=> Acetyl-CoA + CO2 + NADH + H+ (R00209, EC 1.2.1.104). Catalysed by dihydrolipoyl dehydrogenase: lpd (BLHYD_07270), pdhD (BLHYD_18140); pyruvate dehydrogenase E2 component (dihydrolipoyllysine-residue acetyltransferase): BLHYD_07050. Alternatively: 2 Reduced ferredoxin + Acetyl-CoA + CO2 + 2 H+ <=> 2 Oxidized ferredoxin + Pyruvate + CoA (R01196, EC 1.2.7.1, 1.2.7.11). Catalysed by pyruvate ferredoxin oxidoreductase alpha subunit: padG_1 (BLHYD_03800); pyruvate ferredoxin oxidoreductase beta subunit: BLHYD_03810; pyruvate ferredoxin oxidoreductase delta subunit: ndhI_1 (BLHYD_03790); pyruvate ferredoxin oxidoreductase gamma subunit: porC_1 (BLHYD_03780); 2-oxoglutarate/2-oxoacid ferredoxin oxidoreductase subunit alpha: korA_1 (BLHYD_10150), korA_2 (BLHYD_17460), padG_2 (BLHYD_28440); 2-oxoglutarate/2-oxoacid ferredoxin oxidoreductase subunit beta: korB_1 (BLHYD_07460), BLHYD_10160, korB_2 (BLHYD_17450), korB_3 (BLHYD_23770), korB_4 (BLHYD_28430); pyruvate-ferredoxin/flavodoxin oxidoreductase: BLHYD_19280. Alternatively: Pyruvate + CoA + Oxidized flavodoxin <=> Acetyl-CoA + CO2 + Reduced flavodoxin (R10866, EC 1.2.8.1). Catalysed by pyruvate-ferredoxin/flavodoxin oxidoreductase: BLHYD_19280.
4. Enzyme N6-(dihydrolipoyl)lysine <=> Enzyme N6-(lipoyl)lysine. Enzyme N6-(dihydrolipoyl)lysine + NAD+ <=> Enzyme N6-(lipoyl)lysine + NADH + H+ (R07618, EC 1.8.1.4). Catalysed by dihydrolipoyl dehydrogenase: lpd, pdhD.

[Further reactions]
* alpha-D-Glucose <=> beta-D-Glucose (R01602, EC 5.1.3.3). Catalysed by aldose 1-epimerase: mro (BLHYD_31640).
* beta-D-Glucose => beta-D-Glucose 6-phosphate. ATP + beta-D-Glucose <=> ADP + beta-D-Glucose 6-phosphate (R01600, EC 2.7.1.2). Catalysed by glucokinase: glkA, glcK_1, glcK_2.
* alpha-D-Glucose 6-phosphate <=> beta-D-Glucose 6-phosphate (R02739, EC 5.3.1.9). Catalysed by glucose-6-phosphate isomerase: pgi.
* alpha-D-Glucose 6-phosphate <=> beta-D-Fructose 6-phosphate (R02740, EC 5.3.1.9). Catalysed by glucose-6-phosphate isomerase: pgi.
* D-Fructose 6-phosphate <=> D-Fructose 1,6-bisphosphate. Diphosphate + D-Fructose 6-phosphate <=> Orthophosphate + D-Fructose 1,6-bisphosphate (R00764, EC 2.7.1.90). Catalysed by ATP-dependent phosphofructokinase / diphosphate-dependent phosphofructokinase: pfp_1, pfp_2, pfp_3, pfp_4.
* Pyruvate <=> Phosphoenolpyruvate. ATP + Pyruvate + Orthophosphate <=> AMP + Phosphoenolpyruvate + Diphosphate (R00206, EC 2.7.9.1). Catalysed by pyruvate, orthophosphate dikinase: ppdK (BLHYD_13960).
* Acetyl-CoA => Acetate. ATP + Acetate + CoA <=> ADP + Acetyl-CoA + Orthophosphate (R00229, EC 6.2.1.13). Catalysed by acetate---CoA ligase (ADP-forming): fcs1 (BLHYD_07480).
* Acetaldehyde <=> Acetate. Acetaldehyde + NAD+ + H2O <=> Acetate + NADH + H+ (R00710, EC 1.2.1.3). Catalysed by aldehyde dehydrogenase (NAD+): aldH1 (BLHYD_10980).
* Ethanol <=> Acetaldehyde. Ethanol + NAD+ <=> Acetaldehyde + NADH + H+ (R00754, EC 1.1.1.1). Catalysed by alcohol dehydrogenase: mdh_1 (BLHYD_07140), mdh_2 (BLHYD_07770), gbsB (BLHYD_07920); acetaldehyde dehydrogenase / alcohol dehydrogenase: adhE_1 (BLHYD_03360).
* D-Glucose 1-phosphate <=> alpha-D-Glucose 6-phosphate (R00959, EC 5.4.2.2). Catalysed by phosphoglucomutase: pgcA (BLHYD_08020).
* Salicin 6-phosphate => beta-D-Glucose 6-phosphate. Salicin 6-phosphate + H2O <=> Salicyl alcohol + beta-D-Glucose 6-phosphate (R05134, EC 3.2.1.86). Catalysed by 6-phospho-beta-glucosidase: bglH (BLHYD_32330).
* Arbutin 6-phosphate => beta-D-Glucose 6-phosphate. Arbutin 6-phosphate + H2O <=> Hydroquinone + beta-D-Glucose 6-phosphate (R05133, EC 3.2.1.86). Catalysed by 6-phospho-beta-glucosidase: bglH.

[Compounds on the reference map, across all species]
Pyruvate; Acetyl-CoA; D-Glucose; Acetate; Oxaloacetate; Thiamin diphosphate; Phosphoenolpyruvate; Acetaldehyde; D-Fructose 6-phosphate; D-Glucose 1-phosphate; Glycerone phosphate; D-Glyceraldehyde 3-phosphate; (S)-Lactate; 3-Phospho-D-glycerate; beta-D-Glucose; 3-Phospho-D-glyceroyl phosphate; alpha-D-Glucose; D-Fructose 1,6-bisphosphate; Ethanol; 2-Phospho-D-glycerate; alpha-D-Glucose 6-phosphate; 2,3-Bisphospho-D-glycerate; beta-D-Glucose 6-phosphate; Salicin; 2-(alpha-Hydroxyethyl)thiamine diphosphate; Arbutin; Arbutin 6-phosphate; Salicin 6-phosphate; Enzyme N6-(lipoyl)lysine; Enzyme N6-(dihydrolipoyl)lysine; [Dihydrolipoyllysine-residue acetyltransferase] S-acetyldihydrolipoyllysine

This pathway is Glycolysis / Gluconeogenesis - Blautia hydrogenotrophica.
KEGG pathway bhv00010
Class: Metabolism > Carbohydrate metabolism

Glycolysis is the process of converting glucose into pyruvate and generating small amounts of ATP (energy) and NADH (reducing power). It is a central pathway that produces important precursor metabolites: six-carbon compounds of glucose-6P and fructose-6P and three-carbon compounds of glycerone-P, glyceraldehyde-3P, glycerate-3P, phosphoenolpyruvate, and pyruvate. Acetyl-CoA, another important precursor metabolite, is produced by oxidative decarboxylation of pyruvate. When the enzyme genes of this pathway are examined in completely sequenced genomes, the reaction steps of three-carbon compounds from glycerone-P to pyruvate form a conserved core module, which is found in almost all organisms and which sometimes contains operon structures in bacterial genomes. Gluconeogenesis is a synthesis pathway of glucose from noncarbohydrate precursors. It is essentially a reversal of glycolysis with minor variations of alternative paths.

[Modules complete in this genome]
* Glycolysis, core module involving three-carbon compounds (M00002)
* Gluconeogenesis, oxaloacetate => fructose-6P (M00003)
* Glycolysis (Embden-Meyerhof pathway), glucose => pyruvate (M00001)
* Pyruvate oxidation, pyruvate => acetyl-CoA (M00307)

[Related pathways]
* Citrate cycle (TCA cycle); Pentose phosphate pathway; Starch and sucrose metabolism; Pyruvate metabolism; Propanoate metabolism; Carbon fixation by Calvin cycle
